Pathway: Biotin metabolism - Streptomyces paludis
KEGG pathway spad00780
Organism: Streptomyces paludis (Prokaryotes > Bacteria > Actinomycetota > Streptomyces)
Derived from the reference map by orthology, which does not show that the pathway is active here.
Only part of this genome's gene assignments is listed here.
Class: Metabolism > Metabolism of cofactors and vitamins

Biotin (vitamin H or vitamin B7) is the essential cofactor of biotin-dependent carboxylases, such as pyruvate carboxylase and acetyl-CoA carboxylase. Mammals cannot synthesize biotin, while in bacteria, fungi, and plants it is synthesized from pimelate thioester through different pathways. In E. coli and many organisms, pimelate thioester is derived from malonyl-ACP. The pathway starts with the methylation to malonyl-ACP methyl ester, followed by the fatty acid chain elongation cycle to form pimeloyl-ACP methyl ester, which is then demethylated to form pimeloyl-ACP. Pimeloyl-ACP is converted to biotin through the final four steps in the biotin bicyclic ring assembly, which are conserved among biotin-producing organisms. In B. subtilis, biotin is derived from pimeloyl-ACP formed by oxidative cleavage of long-chain acyl-ACPs. Some bacteria synthesize biotin from pimeloyl-CoA derived from pimelate. Biotin is covalently attached to biotin-dependent carboxylase by biotin protein ligase, also known as holocarboxylase synthase in mammals, to form an active holocarboxylase. After degradation of the biotinylated carboxylase into biocytin, it is further degraded by biotinidase to release free biotin, which is recycled in holocarboxylase synthesis. Biotin is catabolized by beta-oxidation of the valeric acid side chain or oxidation of sulfur in the heterocyclic ring.

Biotin biosynthesis, pimeloyl-ACP/CoA => biotin (module M00123, complete in this genome)
Step 1: Pimeloyl-[acyl-carrier protein] => 8-Amino-7-oxononanoate. Pimeloyl-[acyl-carrier protein] + L-Alanine <=> 8-Amino-7-oxononanoate + Acyl-carrier protein + CO2 (R10124, EC 2.3.1.47). Catalysed by 8-amino-7-oxononanoate synthase: DVK44_02055.
Step 2: New starting compound: Pimeloyl-CoA => 8-Amino-7-oxononanoate. Pimeloyl-CoA + L-Alanine <=> 8-Amino-7-oxononanoate + CoA + CO2 (R03210, EC 2.3.1.47). Catalysed by 8-amino-7-oxononanoate synthase: DVK44_02055.
Step 3: 8-Amino-7-oxononanoate => 7,8-Diaminononanoate. S-Adenosyl-L-methionine + 8-Amino-7-oxononanoate <=> S-Adenosyl-4-methylthio-2-oxobutanoate + 7,8-Diaminononanoate (R03231, EC 2.6.1.62). Catalysed by adenosylmethionine---8-amino-7-oxononanoate aminotransferase: DVK44_02065.
Step 4: 7,8-Diaminononanoate => Dethiobiotin. ATP + 7,8-Diaminononanoate + CO2 <=> ADP + Orthophosphate + Dethiobiotin (R03182, EC 6.3.3.3). Catalysed by dethiobiotin synthetase: DVK44_02070.
Step 5: Dethiobiotin => Biotin. Dethiobiotin + Sulfur donor + 2 S-Adenosyl-L-methionine + 2 e- + 2 H+ <=> Biotin + 2 L-Methionine + 2 5'-Deoxyadenosine (R01078, EC 2.8.1.6). Catalysed by biotin synthase: DVK44_02060.

Further reactions
  Malonyl-[acp] methyl ester => 3-Ketoglutaryl-[acp] methyl ester. Malonyl-[acp] methyl ester + Malonyl-[acyl-carrier protein] <=> 3-Ketoglutaryl-[acp] methyl ester + CO2 + Acyl-carrier protein (R10115, EC 2.3.1.179). Catalysed by 3-oxoacyl-[acyl-carrier-protein] synthase II: fabF (DVK44_07995), DVK44_16935.
  3-Ketoglutaryl-[acp] methyl ester => 3-Hydroxyglutaryl-[acp] methyl ester. 3-Ketoglutaryl-[acp] methyl ester + NADPH + H+ <=> 3-Hydroxyglutaryl-[acp] methyl ester + NADP+ (R10116, EC 1.1.1.100). Catalysed by 3-oxoacyl-[acyl-carrier protein] reductase: DVK44_02550, fabG (DVK44_05105), DVK44_05190, DVK44_25090, DVK44_31450.
  Glutaryl-[acp] methyl ester => 3-Ketopimeloyl-[acp] methyl ester. Glutaryl-[acp] methyl ester + Malonyl-[acyl-carrier protein] <=> 3-Ketopimeloyl-[acp] methyl ester + CO2 + Acyl-carrier protein (R10119, EC 2.3.1.179). Catalysed by 3-oxoacyl-[acyl-carrier-protein] synthase II: fabF, DVK44_16935.
  3-Ketopimeloyl-[acp] methyl ester => 3-Hydroxypimeloyl-[acp] methyl ester. 3-Ketopimeloyl-[acp] methyl ester + NADPH + H+ <=> 3-Hydroxypimeloyl-[acp] methyl ester + NADP+ (R10120, EC 1.1.1.100). Catalysed by 3-oxoacyl-[acyl-carrier protein] reductase: DVK44_02550, fabG, DVK44_05190, DVK44_25090, DVK44_31450.
  8-Amino-7-(carboxyamino)nonanoate => Dethiobiotin. 8-Amino-7-(carboxyamino)nonanoate + ATP <=> Dethiobiotin + ADP + Orthophosphate (R12934, EC 6.3.3.3). Catalysed by dethiobiotin synthetase: DVK44_02070.
  Biotin => Biotinyl-5'-AMP. ATP + Biotin <=> Diphosphate + Biotinyl-5'-AMP (R01074, EC 6.3.4.15). Catalysed by BirA family transcriptional regulator, biotin operon repressor / biotin---[acetyl-CoA-carboxylase] ligase: DVK44_22355.
  Biotinyl-5'-AMP => Holo-[carboxylase]. Biotinyl-5'-AMP + Apo-[carboxylase] <=> AMP + Holo-[carboxylase] (R05145, EC 6.3.4.15). Catalysed by BirA family transcriptional regulator, biotin operon repressor / biotin---[acetyl-CoA-carboxylase] ligase: DVK44_22355.

Modules complete in this genome
  Biotin biosynthesis, pimeloyl-ACP/CoA => biotin (M00123)
